Pathway: Inositol phosphate metabolism - Carnobacterium maltaromaticum
KEGG pathway cml00562
Organism: Carnobacterium maltaromaticum (Prokaryotes > Bacteria > Bacilli > Carnobacterium)
The steps and any description are KEGG's general ones. This genome's genes are matched to them by orthology.
Class: Metabolism > Carbohydrate metabolism

Reactions
- 1D-myo-Inositol 3-phosphate => myo-Inositol. 1D-myo-Inositol 3-phosphate + H2O <=> myo-Inositol + Orthophosphate (R01187, EC 3.1.3.25). Catalysed by myo-inositol-1(or 4)-monophosphatase: suhB (BN424_1374).
- Inositol 1-phosphate => myo-Inositol. Inositol 1-phosphate + H2O <=> myo-Inositol + Orthophosphate (R01185, EC 3.1.3.25). Catalysed by myo-inositol-1(or 4)-monophosphatase: suhB.
- myo-Inositol <=> 2,4,6/3,5-Pentahydroxycyclohexanone. myo-Inositol + NAD+ <=> 2,4,6/3,5-Pentahydroxycyclohexanone + NADH + H+ (R01183, EC 1.1.1.18). Catalysed by myo-inositol 2-dehydrogenase / D-chiro-inositol 1-dehydrogenase: BN424_2308, iolG (BN424_2310).
- 2,4,6/3,5-Pentahydroxycyclohexanone <=> 3D-3,5/4-Trihydroxycyclohexane-1,2-dione. 2,4,6/3,5-Pentahydroxycyclohexanone <=> 3D-3,5/4-Trihydroxycyclohexane-1,2-dione + H2O (R02782, EC 4.2.1.44). Catalysed by inosose dehydratase: iolE (BN424_2309).
- 3D-3,5/4-Trihydroxycyclohexane-1,2-dione => 5-Deoxy-D-glucuronate. 3D-3,5/4-Trihydroxycyclohexane-1,2-dione + H2O <=> 5-Deoxy-D-glucuronate (R08603, EC 3.7.1.22). Catalysed by 3D-(3,5/4)-trihydroxycyclohexane-1,2-dione acylhydrolase (decyclizing): iolD (BN424_2311).
- 5-Deoxy-D-glucuronate <=> 2-Deoxy-5-keto-D-gluconic acid (R08503, EC 5.3.1.30). Catalysed by 5-deoxy-glucuronate isomerase: iolB (BN424_2313).
- 2-Deoxy-5-keto-D-gluconic acid => 2-Deoxy-5-keto-D-gluconic acid 6-phosphate. 2-Deoxy-5-keto-D-gluconic acid + ATP <=> 2-Deoxy-5-keto-D-gluconic acid 6-phosphate + ADP (R05661, EC 2.7.1.92). Catalysed by 5-dehydro-2-deoxygluconokinase: iolC (BN424_2312).
- 2-Deoxy-5-keto-D-gluconic acid 6-phosphate => Glycerone phosphate + 3-Oxopropanoate. 2-Deoxy-5-keto-D-gluconic acid 6-phosphate <=> 3-Oxopropanoate + Glycerone phosphate (R05378, EC 4.1.2.29). Catalysed by 6-phospho-5-dehydro-2-deoxy-D-gluconate aldolase: fba (BN424_2307).
- 3-Oxopropanoate => Acetyl-CoA. 3-Oxopropanoate + CoA + NAD+ <=> Acetyl-CoA + CO2 + NADH + H+ (R00705, EC 1.2.1.18, 1.2.1.27). Catalysed by malonate-semialdehyde dehydrogenase (acetylating) / methylmalonate-semialdehyde dehydrogenase: mmsA (BN424_2370).
- 3-Oxopropanoate => Acetyl-CoA. 3-Oxopropanoate + CoA + NADP+ <=> Acetyl-CoA + CO2 + NADPH + H+ (R00706, EC 1.2.1.18). Catalysed by malonate-semialdehyde dehydrogenase (acetylating) / methylmalonate-semialdehyde dehydrogenase: mmsA.
- Glycerone phosphate => D-Glyceraldehyde 3-phosphate. D-Glyceraldehyde 3-phosphate <=> Glycerone phosphate (R01015, EC 5.3.1.1). Catalysed by triosephosphate isomerase (TIM): tpiA (BN424_2691).
- myo-Inositol 4-phosphate => myo-Inositol. myo-Inositol 4-phosphate + H2O <=> myo-Inositol + Orthophosphate (R01186, EC 3.1.3.25). Catalysed by myo-inositol-1(or 4)-monophosphatase: suhB.
- 1D-chiro-Inositol <=> 1-Keto-D-chiro-inositol. 1D-chiro-Inositol + NAD+ <=> 1-Keto-D-chiro-inositol + NADH + H+ (R09951, EC 1.1.1.369). Catalysed by myo-inositol 2-dehydrogenase / D-chiro-inositol 1-dehydrogenase: BN424_2308, iolG.
